One subsystem of Roseitalea-porphyridii (paromita98/RECONSTRUCTION-OF-GENOME-SCALE-METABOLIC-MODEL), a genome-scale metabolic model of Roseitalea porphyridii: 6 reactions.

reaction | equation | compartment | EC | gene rule | PMID
Nicotinate-nucleotide:dimethylbenzimidazole phospho-D-ribosyltransferase | Nicotinate ribonucleotide + Dimethylbenzimidazole <=> H+ + Niacin + alpha-Ribazole 5'-phosphate | cytosol | 2.4.2.21 | - | -
alpha-ribazole 5-phosphate phosphatase | H2O + alpha-Ribazole 5'-phosphate => Phosphate + alpha-Ribazole | cytosol | 3.1.3.73 | - | -
Adenosylcobalamin 5'-phosphate synthase | alpha-Ribazole + Adenosylcobinamide-GDP <=> H+ + GMP + Calomide | cytosol | 2.7.8.26 | - | -
Nicotinate-nucleotide 5-hydroxybenzimidazole phosphoribosyltransferase | Nicotinate ribonucleotide + 5-hydroxybenzimidazole => H+ + Niacin + N1-(5-Phospho-alpha-D-ribosyl)-5-hydroxybenzimidazole | cytosol | 2.4.2.21 | - | -
adenosylcobinamide-GDP ribazoletransferase | Adenosylcobinamide-GDP + N1-(5-Phospho-alpha-D-ribosyl)-5-hydroxybenzimidazole => H+ + GMP + Coalpha-[alpha-(5-hydroxybenzimidazolyl)]-Cobeta-adenosylcobamide 5'-phosphate | cytosol | 2.7.8.26 | - | -
adenosylcobalamin/?-ribazole phosphatase | H2O + Coalpha-[alpha-(5-hydroxybenzimidazolyl)]-Cobeta-adenosylcobamide 5'-phosphate => Phosphate + Coalpha-[alpha-(5-hydroxybenzimidazolyl)]-Cobeta-adenosylcobamide | cytosol | 3.1.3.73 | - | -

Subsystem: 5-methoxy-6-methylbenzimidazolyl adenosylcobamide biosynthesis from adenosylcobinamide-GDP